L-tryptophan degradation via kynurenine pathway in Pedococcus cremeus

Class: Amino-acid degradation. Proteins placed by automatic annotation (unreviewed entries).

Sub-pathway: L-kynurenine from L-tryptophan
Step 1 of 2: tryptophan 2,3-dioxygenase (EC 1.13.11.11). Genes: kynA (SAMN05216199_3514, A0A1H9X8R5)
  L-tryptophan + O2 = N-formyl-L-kynurenine [RHEA:24536]
